Bostr.13671s0476 targets
Boechera stricta, PlantRegMap

Method: promoter scan with the factor's binding motif, no further support

Genes with the motif in their promoter (437):
Bostr.15697s0228, Bostr.23794s0622, Bostr.19424s0300, Bostr.13671s0453, Bostr.0697s0016, Bostr.0568s0325, Bostr.3148s0096, Bostr.26833s0587, Bostr.25542s0170, Bostr.13208s0024, Bostr.21132s0008, Bostr.15697s0175, Bostr.2392s0066, Bostr.13175s0101, Bostr.10273s0444, Bostr.2570s0057, Bostr.25219s0570, Bostr.1460s0185, Bostr.2570s0088, Bostr.22252s0285, Bostr.2570s0266, Bostr.20129s0481, Bostr.26959s0429, Bostr.14881s0012, Bostr.0556s0297,
Bostr.22157s0083, Bostr.5224s0013, Bostr.13671s0076, Bostr.6864s0123, Bostr.7867s0960, Bostr.26675s0132, Bostr.7903s0047, Bostr.7867s1214, Bostr.4825s0017, Bostr.12659s0017, Bostr.9600s0048, Bostr.28625s0246, Bostr.3148s0210, Bostr.19424s0452, Bostr.1040s0016, Bostr.2570s0013, Bostr.25219s0467, Bostr.26959s0206, Bostr.6251s0100, Bostr.1460s0130, Bostr.29808s0003, Bostr.19046s0027, Bostr.14419s0043, Bostr.15466s0001, Bostr.23794s0210,
Bostr.19424s0439, Bostr.7867s1486, Bostr.19424s0216, Bostr.7867s1193, Bostr.20903s0050, Bostr.6864s0282, Bostr.20129s0179, Bostr.7128s0311, Bostr.0697s0143, Bostr.28625s0120, Bostr.13158s0086, Bostr.3148s0037, Bostr.18351s0248, Bostr.26613s0009, Bostr.8169s0004, Bostr.20903s0178, Bostr.25993s0213, Bostr.2983s0059, Bostr.7128s0550, Bostr.2570s0059, Bostr.19424s0340, Bostr.2021s0046, Bostr.7867s0094, Bostr.18473s0011, Bostr.23794s0684,
Bostr.13129s0181, Bostr.7128s0069, Bostr.28625s0191, Bostr.13083s0052, Bostr.22252s0183, Bostr.27991s0031, Bostr.0597s0175, Bostr.11568s0009, Bostr.26527s0187, Bostr.7903s0116, Bostr.0142s0003, Bostr.5022s0085, Bostr.17208s0001, Bostr.0597s0030, Bostr.1460s0171, Bostr.29344s0005, Bostr.7128s0474, Bostr.2128s0020, Bostr.25453s0001, Bostr.25993s0050, Bostr.19424s0745, Bostr.25570s0013, Bostr.12302s0066, Bostr.7867s0439, Bostr.28625s0060,
Bostr.23794s0299, Bostr.19424s0127, Bostr.28243s0004, Bostr.23794s0708, Bostr.25219s0426, Bostr.18351s0434, Bostr.10040s0227, Bostr.20505s0017, Bostr.10040s0226, Bostr.13671s0280, Bostr.0597s0176, Bostr.3359s0050, Bostr.5022s0065, Bostr.0556s0004, Bostr.19424s0604, Bostr.4825s0023, Bostr.26527s0391, Bostr.21524s0001, Bostr.13129s0497, Bostr.7128s0071, Bostr.3640s0118, Bostr.7867s0473, Bostr.6864s0095, Bostr.26959s0292, Bostr.13158s0322,
Bostr.10058s0027, Bostr.10273s0250, Bostr.13158s0253, Bostr.26959s0170, Bostr.7867s0492, Bostr.10199s0139, Bostr.7867s0715, Bostr.4825s0024, Bostr.2570s0344, Bostr.30275s0290, Bostr.4485s0001, Bostr.19424s0075, Bostr.26675s0213, Bostr.12911s0001, Bostr.13129s0290, Bostr.26959s0027, Bostr.3148s0200, Bostr.5325s0135, Bostr.12302s0097, Bostr.3751s0021, Bostr.18473s0069, Bostr.2902s0123, Bostr.22252s0207, Bostr.23794s0047, Bostr.0556s0020,
Bostr.20129s0249, Bostr.9638s0033, Bostr.0556s0044, Bostr.10040s0225, Bostr.0556s0019, Bostr.7200s0095, Bostr.3359s0020, Bostr.26959s0168, Bostr.12948s0001, Bostr.12659s0281, Bostr.12659s0183, Bostr.28625s0175, Bostr.20903s0134, Bostr.13158s0252, Bostr.22252s0357, Bostr.0597s0159, Bostr.19046s0010, Bostr.7867s1572, Bostr.19412s0006, Bostr.15774s0230, Bostr.13129s0368, Bostr.15697s0174, Bostr.13671s0461, Bostr.12659s0244, Bostr.2983s0165,
Bostr.6864s0258, Bostr.26833s0235, Bostr.10199s0064, Bostr.2902s0017, Bostr.29223s0139, Bostr.13158s0138, Bostr.23794s0235, Bostr.29223s0075, Bostr.23794s0312, Bostr.25219s0368, Bostr.6864s0067, Bostr.26833s0368, Bostr.2902s0286, Bostr.7200s0010, Bostr.12659s0245, Bostr.29827s0196, Bostr.0556s0433, Bostr.3877s0033, Bostr.6758s0074, Bostr.25993s0006, Bostr.2983s0048, Bostr.13671s0022, Bostr.13129s0239, Bostr.7603s0002, Bostr.0556s0658,
Bostr.0597s0119, Bostr.26833s0749, Bostr.26833s0313, Bostr.10040s0345, Bostr.25219s0206, Bostr.10199s0111, Bostr.13671s0420, Bostr.10273s0486, Bostr.3288s0133, Bostr.3359s0152, Bostr.19424s0450, Bostr.7867s0657, Bostr.24513s0154, Bostr.29223s0022, Bostr.20129s0022, Bostr.23794s0301, Bostr.29514s0009, Bostr.18473s0070, Bostr.6864s0236, Bostr.25849s0004, Bostr.13175s0102, Bostr.12302s0132, Bostr.18473s0392, Bostr.5325s0015, Bostr.10040s0270,
Bostr.20129s0379, Bostr.28625s0141, Bostr.2902s0350, Bostr.3751s0020, Bostr.1460s0186, Bostr.1774s0016, Bostr.7128s0151, Bostr.10273s0143, Bostr.12659s0237, Bostr.19046s0026, Bostr.26527s0368, Bostr.5022s0007, Bostr.30275s0291, Bostr.18473s0001, Bostr.25993s0049, Bostr.3359s0110, Bostr.13671s0344, Bostr.12659s0089, Bostr.19424s0174, Bostr.19424s0950, Bostr.7128s0268, Bostr.15774s0028, Bostr.13129s0480, Bostr.3877s0049, Bostr.13129s0312,
Bostr.28625s0190, Bostr.9345s0033, Bostr.25993s0138, Bostr.2570s0175, Bostr.18722s0001, Bostr.7903s0046, Bostr.28625s0106, Bostr.26527s0386, Bostr.13208s0025, Bostr.2902s0016, Bostr.2983s0174, Bostr.25494s0019, Bostr.25542s0210, Bostr.26833s0149, Bostr.7128s0543, Bostr.7867s1027, Bostr.17783s0001, Bostr.13158s0296, Bostr.17783s0002, Bostr.25542s0071, Bostr.26959s0140, Bostr.26527s0320, Bostr.13671s0421, Bostr.6251s0169, Bostr.0124s0171,
Bostr.29223s0028, Bostr.27991s0204, Bostr.25570s0006, Bostr.13175s0088, Bostr.15697s0096, Bostr.2983s0146, Bostr.13671s0377, Bostr.7867s0575, Bostr.25993s0406, Bostr.10273s0420, Bostr.26527s0464, Bostr.7305s0067, Bostr.7867s0364, Bostr.0568s0127, Bostr.20505s0062, Bostr.10040s0105, Bostr.29044s0001, Bostr.7867s0030, Bostr.24513s0214, Bostr.12474s0002, Bostr.18473s0056, Bostr.26833s0045, Bostr.25849s0013, Bostr.23794s0179, Bostr.23794s0537,
Bostr.7867s0233, Bostr.2570s0167, Bostr.13175s0087, Bostr.28625s0056, Bostr.13158s0304, Bostr.20129s0018, Bostr.0556s0711, Bostr.13083s0056, Bostr.25219s0099, Bostr.19424s0578, Bostr.0556s0279, Bostr.7128s0590, Bostr.26959s0399, Bostr.7128s0653, Bostr.2978s0002, Bostr.28625s0113, Bostr.4824s0054, Bostr.8169s0056, Bostr.6128s0002, Bostr.0568s0096, Bostr.20129s0436, Bostr.10273s0256, Bostr.9017s0013, Bostr.10689s0108, Bostr.7200s0130,
Bostr.14419s0050, Bostr.11568s0050, Bostr.19424s1125, Bostr.7128s0150, Bostr.28794s0006, Bostr.7867s1359, Bostr.4824s0055, Bostr.2199s0028, Bostr.0597s0068, Bostr.26833s0818, Bostr.24146s0001, Bostr.25542s0050, Bostr.26675s0131, Bostr.25993s0332, Bostr.19424s0306, Bostr.3148s0280, Bostr.26833s0598, Bostr.0124s0087, Bostr.3288s0123, Bostr.13175s0028, Bostr.25993s0427, Bostr.22252s0374, Bostr.2618s0057, Bostr.0568s0160, Bostr.13671s0242,
Bostr.29827s0240, Bostr.13129s0059, Bostr.15774s0238, Bostr.13129s0498, Bostr.12659s0193, Bostr.3148s0274, Bostr.30275s0453, Bostr.29246s0040, Bostr.24513s0174, Bostr.1460s0091, Bostr.0556s0379, Bostr.3359s0024, Bostr.28625s0155, Bostr.15774s0227, Bostr.19424s0008, Bostr.20903s0053, Bostr.15697s0031, Bostr.10689s0052, Bostr.17364s0001, Bostr.0568s0278, Bostr.7867s0696, Bostr.15774s0105, Bostr.18473s0301, Bostr.12302s0115, Bostr.3148s0080,
Bostr.7867s0243, Bostr.7867s0985, Bostr.7200s0058, Bostr.2902s0285, Bostr.25494s0047, Bostr.6864s0146, Bostr.23794s0083, Bostr.19424s0689, Bostr.28243s0012, Bostr.13671s0366, Bostr.26527s0136, Bostr.28625s0208, Bostr.0556s0430, Bostr.10040s0346, Bostr.12659s0392, Bostr.13671s0023, Bostr.7128s0677, Bostr.17775s0015, Bostr.8819s0180, Bostr.5325s0017, Bostr.12659s0080, Bostr.25542s0191, Bostr.0597s0087, Bostr.26959s0262, Bostr.13671s0396,
Bostr.7867s0319, Bostr.26959s0207, Bostr.0568s0472, Bostr.13129s0104, Bostr.10064s0008, Bostr.23204s0001, Bostr.29044s0071, Bostr.20129s0380, Bostr.23794s0364, Bostr.26527s0442, Bostr.7128s0233, Bostr.18351s0366, Bostr.7128s0511, Bostr.26527s0319, Bostr.11793s0083, Bostr.11793s0056, Bostr.29827s0042, Bostr.13129s0042, Bostr.0124s0088, Bostr.26833s0719, Bostr.20505s0115, Bostr.18473s0209, Bostr.22252s0106, Bostr.25219s0249, Bostr.25463s0119,
Bostr.20903s0101, Bostr.6758s0075, Bostr.7867s0348, Bostr.10273s0060, Bostr.13158s0318, Bostr.0556s0449, Bostr.19424s0379, Bostr.26675s0405, Bostr.20505s0143, Bostr.6251s0062, Bostr.10058s0017, Bostr.1460s0216
